Clusters of the STRING functional association network
Organism: Nocardia seriolae

Domain of unknown function DUF5753, and S-adenosyl methyltransferase: APA94541.1, APA94816.1, APA94817.1, APA94895.1, APA94967.1, APA95705.1, APA95748.1, APA95867.1, APA96445.1, APA97158.1, APA97529.1, APA98538.1, APA99102.1, APA99432.1, APA99433.1, APA99523.1, APB00346.1, APB01341.1, APB01342.1, APB01400.1
S-adenosyl methyltransferase, and Domain of unknown function DUF5753: APA94541.1, APA94816.1, APA94817.1, APA94895.1, APA94967.1, APA95705.1, APA95748.1, APA95867.1, APA97158.1, APA98538.1, APA99523.1, APB00346.1
Mixed, incl. Regulation of secretion, and S-adenosyl methyltransferase: APA94816.1, APA94817.1, APA97158.1, APA98538.1, APB00346.1
Mixed, incl. Helix-turn-helix domain, and S-adenosyl methyltransferase: APA96445.1, APA97529.1, APA99432.1, APA99433.1, APB01400.1
Mixed, incl. Regulation of secretion, and S-adenosyl methyltransferase: APA98686.1, APA99494.1, APA99495.1, APB00567.1, APB00568.1
Mixed, incl. Helix-turn-helix domain, and S-adenosyl methyltransferase: APA95038.1, APA96778.1, APB00241.1, APB00242.1, APB01590.1
Domain of unknown function (DUF397), and Domain of unknown function DUF5753: APA95419.1, APA95707.1, APA95708.1, APB00406.1, APB01588.1
Mixed, incl. GPN-loop GTPase, and Protein of unknown function DUF742: APA95589.1, APA95590.1, prxQ, APA95592.1, APA95593.1, APA96997.1, APA96998.1, APA96999.1, APA97000.1, APA97001.1, APA98641.1, APA98642.1, APA98643.1, APA98644.1, APA98645.1, APA98646.1, APA98647.1, APA98648.1, APA98825.1, APA98826.1, APA98827.1, APA98828.1, APB01020.1, APB01021.1, APB01022.1, APB01023.1, APB01775.1, APB01776.1, APB01777.1, APB01778.1
Mixed, incl. GPN-loop GTPase, and Protein of unknown function DUF742: APA95589.1, APA95590.1, prxQ, APA95592.1, APA95593.1, APA98641.1, APA98642.1, APA98643.1, APA98644.1, APA98645.1, APA98646.1, APA98647.1, APA98648.1, APA98825.1, APA98826.1, APA98827.1, APA98828.1, APB01020.1, APB01021.1, APB01022.1, APB01023.1, APB01775.1, APB01776.1, APB01777.1, APB01778.1
Mixed, incl. GPN-loop GTPase, and Protein of unknown function DUF742: APA98641.1, APA98642.1, APA98643.1, APA98644.1, APA98645.1, APA98646.1, APA98647.1, APA98648.1, APA98825.1, APA98826.1, APA98827.1, APA98828.1, APB01020.1, APB01021.1, APB01022.1, APB01023.1, APB01775.1, APB01776.1, APB01777.1, APB01778.1
Mixed, incl. Protein of unknown function (DUF742), and GPN-loop GTPase: APA98825.1, APA98826.1, APA98827.1, APA98828.1, APB01020.1, APB01021.1, APB01022.1, APB01023.1
Mixed, incl. Nitrate and nitrite sensing, and GTPase regulator activity: APA98641.1, APA98642.1, APA98643.1, APA98644.1, APA98645.1
Mixed, incl. MHYT domain, and Peptidase regulator activity: APA95589.1, APA95590.1, prxQ, APA95592.1, APA95593.1
Mixed, incl. GTPase regulator activity, and Protein of unknown function (DUF742): APA96997.1, APA96998.1, APA96999.1, APA97000.1, APA97001.1
YspA SLOG family, and Sporulation: APA95655.1, APA96302.1, APA97908.1, APA97909.1, APA99706.1
Mixed, incl. Endodeoxyribonuclease activity, and Intramolecular lyase activity: APA95698.1, APA95896.1, APA96716.1, APA98488.1, APA98609.1, APA98753.1, APA98754.1, APA98755.1, APA99937.1, APB00701.1, APB00702.1
Endodeoxyribonuclease activity, and Protein of unknown function DUF2993: APA95698.1, APA95896.1, APA99937.1, APB00701.1, APB00702.1
Mixed, incl. Small Multidrug Resistance protein, and Domain of unknown function DUF397: APA99844.1, APA99845.1, APA99846.1, APA99847.1, APA99848.1
Mixed, incl. Domain of unknown function DUF397, and Domain of unknown function DUF5753: APA98408.1, APA98409.1, APA98410.1, APA98411.1, APA98412.1, APA98413.1
Mixed, incl. Mycothiol maleylpyruvate isomerase N-terminal domain, and Antitoxin Rv0909/MT0933: APA94288.1, APA94289.1, APA94935.1, APA97905.1, APA97906.1, APA97912.1, APA97913.1, APA98621.1, APA98622.1, APB00555.1, APB00556.1, APB00557.1, APB00558.1
Mixed, incl. Coproporphyrinogen oxidase activity, and GTPase regulator activity: APA97905.1, APA97906.1, APB00555.1, APB00556.1, APB00557.1, APB00558.1
Mixed, incl. Isoprenoid metabolic process, and Phosphotransferase enzyme family: APA94591.1, APA94592.1, APA94634.1, APA94635.1, APA94636.1, APA94728.1, APA96746.1, APA96747.1, APA97298.1, APA97661.1, APA97663.1, APA97664.1, APA97665.1, APA98061.1, APA98210.1, APA98211.1, APA98567.1, APA98568.1, gcoA, APA99763.1, APB01122.1, APB01300.1, APB01675.1, APB01715.1
Mixed, incl. Phosphotransferase enzyme family, and Carotenoid metabolic process: APA94591.1, APA94592.1, APA94728.1, APA96746.1, APA96747.1, APA97298.1, APA98061.1, APA98210.1, APA98211.1, APA98567.1, APA98568.1, gcoA, APA99763.1, APB01122.1, APB01300.1, APB01675.1, APB01715.1
Mixed, incl. Terpene cyclase-like 2, and Family of unknown function DUF5685: APA98210.1, APA98211.1, gcoA, APA99763.1, APB01122.1
Phosphotransferase enzyme family, and Sporulation: APA94728.1, APA98567.1, APA98568.1, APB01300.1, APB01715.1
Mixed, incl. Putative transposase IS4/IS5 family, and Cell projection: APA95780.1, APA95781.1, APA95782.1, APA95783.1, APA95784.1, APA95785.1, APA96288.1, APA96289.1, APB00562.1, APB00563.1, APB00564.1, APB00565.1, APB00566.1
Mixed, incl. YspA SLOG family, and NmrA-like domain: APA95781.1, APA95782.1, APA95783.1, APA95784.1, APA95785.1
Mixed, incl. Cell projection, and Putative transposase IS4/IS5 family: APB00562.1, APB00563.1, APB00564.1, APB00565.1, APB00566.1
Mixed, incl. Domain of unknown function (DUF2437), and Domain of unknown function (DUF397): APA96706.1, APA96707.1, APA96708.1, APA96709.1, APA96710.1, APA96711.1, APA96712.1, APA96713.1, APA96714.1, hpaG
Uncharacterized: APA96706.1, APA96707.1, APA96708.1, APA96709.1, APA96710.1
Mixed, incl. Tetratricopeptide repeats, and Leukocidin/porin MspA superfamily: APA94277.1, APA94278.1, APA94279.1, APA94280.1, APA94281.1, APA94282.1
Phosphopantetheine binding, and Cytochrome P450: APA94092.1, APA94602.1, APA94668.1, APA94872.1, APA94873.1, APA95407.1, entF, ptlI, APA96341.1, gcaT, APA96358.1, APA96377.1, APA96442.1, APA96452.1, APA96779.1, APA96784.1, APA96954.1, APA96983.1, APA96996.1, APA97754.1, APA98003.1, APA98059.1, APA98371.1, murI, APA98545.1, APA98882.1, APA98883.1, APA98899.1, APA98987.1, APA98988.1, APA99051.1, APA99322.1, APA99517.1, APA99518.1, APA99520.1, APB00104.1, APB00105.1, APB00106.1, APB00407.1, APB00408.1, APB01617.1, APB01624.1, APB01625.1, APB01626.1, APB01627.1, APB01628.1, APB01630.1, caiC, APB01672.1, APB01673.1, APB01674.1, APB01742.1, entB, APB01844.1, APB01845.1, APB01846.1, APB01848.1
Mostly uncharacterized, incl. Replication-relaxation, and C-methyltransferase activity: APA94611.1, alg5, APA95650.1, APA95740.1, APA96382.1, APA96395.1, APA96575.1, penP, APA96814.1, APA97210.1, APA97234.1, APA97235.1, APA97236.1, APA97237.1, APA97238.1, APA97239.1, APA97311.1, APA97536.1, APA97537.1, APA97538.1, APA97539.1, APA97540.1, APA97885.1, APA97886.1, APA97887.1, APA97888.1, APA97889.1, APA97890.1, APA97891.1, APA98052.1, APA99183.1, APA99243.1, ahlD, APA99380.1, APA99381.1, APA99410.1, APA99490.1, APA99639.1, APA99649.1, mibS, APA99766.1, APA99887.1, APB00515.1, APB00728.1, APB00729.1, APB00730.1, APB00731.1, APB00905.1, APB00906.1, APB00907.1, fdoG, fdhD, APB00911.1, APB01447.1, APB01551.1, APB01815.1
Mostly uncharacterized, incl. Replication-relaxation, and C-methyltransferase activity: APA94611.1, alg5, APA95650.1, APA95740.1, APA96382.1, APA96395.1, APA96575.1, penP, APA96814.1, APA97210.1, APA97234.1, APA97235.1, APA97236.1, APA97237.1, APA97238.1, APA97239.1, APA97311.1, APA97536.1, APA97537.1, APA97538.1, APA97539.1, APA97540.1, APA97885.1, APA97886.1, APA97887.1, APA97888.1, APA97889.1, APA97890.1, APA97891.1, APA98052.1, APA99183.1, APA99243.1, APA99410.1, APA99490.1, APA99639.1, APA99649.1, mibS, APA99766.1, APA99887.1, APB00515.1, APB00728.1, APB00729.1, APB00730.1, APB00731.1, APB01447.1, APB01551.1, APB01815.1
Mostly uncharacterized, incl. Replication-relaxation, and C-methyltransferase activity: APA94611.1, alg5, APA95650.1, APA95740.1, APA96382.1, APA96395.1, APA96575.1, penP, APA96814.1, APA97210.1, APA97311.1, APA97536.1, APA97537.1, APA97538.1, APA97539.1, APA97540.1, APA98052.1, APA99243.1, APA99410.1, APA99490.1, APA99639.1, APA99649.1, mibS, APA99766.1, APA99887.1, APB00515.1, APB00728.1, APB00729.1, APB00730.1, APB00731.1, APB01447.1, APB01551.1, APB01815.1
Mixed, incl. Replication-relaxation, and C-methyltransferase activity: alg5, APA95650.1, APA96382.1, APA96395.1, penP, APA96814.1, APA97311.1, APA97536.1, APA97537.1, APA97538.1, APA97539.1, APA97540.1, APA98052.1, APA99243.1, mibS, APA99766.1, APB01447.1
Mixed, incl. Replication-relaxation, and C-methyltransferase activity: alg5, APA95650.1, APA96382.1, APA96395.1, penP, APA96814.1, APA97311.1, APA98052.1, APA99243.1, mibS, APA99766.1, APB01447.1
Mixed, incl. Serine-type D-Ala-D-Ala carboxypeptidase activity, and Methyltransferase domain: APA96382.1, APA97311.1, APA98052.1, APA99243.1, mibS, APA99766.1
Replication-relaxation, and Beta-lactamase class A, catalytic domain: alg5, APA95650.1, APA96395.1, penP, APA96814.1
Replication-relaxation, and Protein secretion: APA97536.1, APA97537.1, APA97538.1, APA97539.1, APA97540.1
